FMN biosynthesis in Corynebacterium flavescens

Class: Cofactor biosynthesis. Proteins placed by automatic annotation (unreviewed entries).

Sub-pathway: FMN from riboflavin (ATP route)
Step 1 of 1: riboflavin kinase (EC 2.7.1.26); FAD synthase (EC 2.7.7.2). Genes: CFLV_07530 (A0A1L7CMG6)
  riboflavin + ATP = FMN + ADP + H(+) [RHEA:14357]
  FMN + ATP + H(+) = FAD + diphosphate [RHEA:17237]
